Pathway: ATP-dependent chromatin remodeling - Venturia canescens
KEGG pathway vcan03082
Organism: Venturia canescens (Eukaryotes > Animals > Insects > Hymenoptera)
Projected from a reference pathway through KEGG orthologs, so not all of it need apply to this organism.
Class: Genetic Information Processing > Chromosome

Genes
* Iswi (122406553): chromatin-remodeling complex ATPase chain Iswi [K11654; EC 5.6.2.-]
* Acf (122408642): bromodomain adjacent to zinc finger domain protein 1A isoform X1 [K11655]
* Chrac-16 (122417948): chromatin accessibility complex 16kD protein-like [K11656]
* Chrac-14 (122417015): DNA polymerase epsilon subunit 3 [K02326; EC 2.7.7.7]
* Caf1-55 (122410447): chromatin assembly factor 1 p55 subunit [K10752]
* 122418461: chromatin complexes subunit BAP18 isoform X1 [K23406]
* Nurf-38 (122409265): inorganic pyrophosphatase [K11726; EC 3.6.1.1]
* Mi-2 (122408142): chromodomain-helicase-DNA-binding protein Mi-2 homolog isoform X1 [K11643; EC 5.6.2.-]
* HDAC1 (122418136): histone deacetylase HDAC1 [K06067; EC 3.5.1.98]
* MBD-like (122412142): methyl-CpG-binding domain protein 2 isoform X1 [K11590]
* MTA1-like (122410106): metastasis-associated protein MTA3 isoform X1 [K11660]
* simj (122405572): transcriptional repressor p66-alpha isoform X1 [K23194]
* 122410773: ATP-dependent helicase brm-like isoform X1 [K11647; EC 5.6.2.-]
* 122411207: ATP-dependent helicase brm-like isoform X1 [K11647; EC 5.6.2.-]
* Snr1 (122413009): SWI/SNF-related matrix-associated actin-dependent regulator of chromatin subfamily [K11648]
* mor (122405896): SWI/SNF complex subunit SMARCC1 [K11649]
* Bap60 (122407494): brahma-associated protein of 60 kDa isoform X1 [K11650]
* 122412260: glutenin, high molecular weight subunit DX5-like isoform X1 [K11651]
* 122409652: actin, clone 403-like [K05692]
* 122417452: actin, muscle [K05692]
* 122417453: actin-5, muscle-specific [K05692]
* 122417455: actin-5, muscle-specific [K05692]
* Arp1 (122419057): actin-5C [K05692]
* Bap55 (122413764): actin-like protein 6B [K11652]
* 122415120: actin-like protein 6B [K11652]
* BCL7-like (122414556): B-cell CLL/lymphoma 7 protein family member [K25605]
* osa (122409754): trithorax group protein osa-like isoform X1 [K11653]
* d4 (122413791): zinc finger protein ubi-d4-like isoform X1 [K13196]
* polybromo (122411916): protein polybromo-1 isoform X1 [K11757]
* Brd7-9 (122409190): bromodomain-containing protein 7 isoform X1 [K11723]
* Ino80 (122418415): chromatin-remodeling ATPase INO80 isoform X1 [K11665; EC 5.6.2.-]
* 122409258: INO80 complex subunit [K11666]
* 122419026: INO80 complex subunit [K11667]
